# Vancomycin resistance - Paradevosia tibetensis
KEGG pathway yti01502
Organism: Paradevosia tibetensis (Prokaryotes > Bacteria > Alphaproteobacteria > Paradevosia)
Genes are placed on KEGG's reference pathway by orthology. The organism may not use every step.
Class: Human Diseases > Drug resistance: antimicrobial

Genes
FNA67_14920: D-alanine--D-alanine ligase [K01921; EC 6.3.2.4]
alr (FNA67_08610): alanine racemase [K01775; EC 5.1.1.1]
murF (FNA67_14945): UDP-N-acetylmuramoyl-tripeptide--D-alanyl-D-alanine ligase [K01929; EC 6.3.2.10]
FNA67_14940: phospho-N-acetylmuramoyl-pentapeptide-transferase [K01000; EC 2.7.8.13]
murG (FNA67_14930): undecaprenyldiphospho-muramoylpentapeptide beta-N-acetylglucosaminyltransferase [K02563; EC 2.4.1.227]
